MapMan bin: RNA processing > organelle machinery > RNA modification > C-to-U RNA editing > PPR-type RNA editing factor activities > RNA editing factor (ECD1)
Species: Acer truncatum
Database: MapMan bin assignment (PLAZA 5.0)
Identifier: 16.11.3.3.4.55
Parent bin: RNA processing > organelle machinery > RNA modification > C-to-U RNA editing > PPR-type RNA editing factor activities

Genes assigned to this bin (1):
- Atru.chr1.145
